293424.6 (emmamglass/bacterialvaginosis_interactions): Carbon fixation in photosynthetic organisms
Organism: uncultured Gardnerella sp.
3 reactions and 3 genes.
The model file names no subsystems; reactions are grouped by the subsystem or pathway that their identifiers have in BiGG, VMH, KEGG or MetaCyc, so a group may be only a fragment of its pathway.
The model names genes by KEGG entries, such as gvg:HMPREF0421_20576. These are probably homologs, not this organism's own genes.

- 6-O-phosphonato-beta-D-fructofuranose + Phosphate → H2O + Acetylphosphate + D-Erythrose4-phosphate in the cytosol. D-fructose-6-phosphate D-erythrose-4-phosphate-lyase (adding phosphate, acetyl-phosphate-forming) (EC 4.1.2.22), encoded by gvg:HMPREF0421_20576.
- D-fructose-6-phosphate + Glyceraldehyde3-phosphate ⇌ D-Xylulose5-phosphate + D-Erythrose4-phosphate in the cytosol. Transketolase, Putative (EC 2.2.1.1), encoded by apv:Apar_0129.
- Glycerone-phosphate + D-Erythrose4-phosphate ⇌ Sedoheptulose 1,7-bisphosphate in the cytosol. Sedoheptulose 1,7-Bisphosphate D-Glyceraldehyde-3-Phosphate-Lyase (EC 4.1.2.-, 4.1.2.13), encoded by gvg:HMPREF0421_20056.